Ethylene mediated signaling

Organism: Malus domestica
Source: Plant Reactome R-MDO-5225756; GO: ethylene-activated signaling pathway (GO:0009873)

Inferred computationally, by protein orthology, from the curated rice pathway; names of forms and residue numbers follow that pathway's proteins.

Part of: Ethylene biosynthesis and signaling

Steps:

Step 1. Transcription of OsETR2
Outputs: Homologues of OsETR2
Compartment: nucleoplasm
Positive regulators: Homologues of OsERF1
Where:
  Homologues of OsETR2 = any of MD12G0205500, MD16G0185000, LOC103424105
  Homologues of OsERF1 = any of LOC103407224, MD06G0043600, MD04G0052600, MD07G0085900, MdERF2, MD07G0086500

Members (9): LOC103407224, LOC103424105, MD04G0052600, MD06G0043600, MD07G0085900, MD07G0086500, MD12G0205500, MD16G0185000, MdERF2